CDK12: predicted functional interactions
Reactome functional interaction network. Organism: Homo sapiens.

CDK12 has a predicted functional interaction (classifier score) with ABT1 (0.89), AKT2 (0.95), BAZ1B (0.91), BCLAF1 (0.89), CDC73 (0.91), CDK13 (0.98), CDK20 (0.92), CDK8 (0.95), CSNK2A1 (0.92), DDX23 (0.93), DHX15 (0.90), DHX8 (0.93), EP300 (0.89), IWS1 (0.88), LARP7 (0.92), LEO1 (0.89), MED1 (0.93), MED13 (0.89), NR2C2 (0.88), PAF1 (0.89), PIN1 (0.89), PRP4K (0.91), PRPF40A (0.95), RBM39 (0.92), RIGI (0.89), RNF4 (0.88), RNPS1 (0.92), SCAF11 (0.88), SNRNP200 (0.89), SNRNP40 (0.91), SNRNP70 (0.91), SNW1 (0.89), SOX2 (0.89), SRPK2 (0.93), SRRM2 (0.91), SRSF1 (0.92), SRSF6 (0.92), THRAP3 (0.91), U2AF2 (0.88), VIRMA (0.92).